Organism: Haploplasma axanthum. Proteins placed by automatic annotation (unreviewed entries).

Member: galactokinase (EC 2.7.1.6). Genes: galK (NCTC10138_01273, A0A449BEM8)
  alpha-D-galactose + ATP = alpha-D-galactose 1-phosphate + ADP + H(+) [RHEA:13553]
Member: UDP-glucose--hexose-1-phosphate uridylyltransferase (EC 2.7.7.12). Genes: galT (NCTC10138_01272, A0A449BEK1)
  alpha-D-galactose 1-phosphate + UDP-alpha-D-glucose = alpha-D-glucose 1-phosphate + UDP-alpha-D-galactose [RHEA:13989]
Member: UDP-glucose 4-epimerase (EC 5.1.3.2). Genes: galE_1 (NCTC10138_00346, A0A449BC24)
  UDP-alpha-D-glucose = UDP-alpha-D-galactose [RHEA:22168]

Pathway: galactose metabolism (carbohydrate metabolism) in Haploplasma axanthum.
